Isopentenyl diphosphate biosynthesis via DXP pathway in Marinomonas fungiae

Class: Isoprenoid biosynthesis. Proteins placed by automatic annotation (unreviewed entries).

Sub-pathway: isopentenyl diphosphate from 1-deoxy-D-xylulose 5-phosphate
Step 1 of 6: 1-deoxy-D-xylulose-5-phosphate reductoisomerase (EC 1.1.1.267). Genes: dxr (Ga0061065_108175, A0A0K6IPE7)
  2-C-methyl-D-erythritol 4-phosphate + NADP(+) = 1-deoxy-D-xylulose 5-phosphate + NADPH + H(+) [RHEA:13717]
Step 2 of 6: 2-C-methyl-D-erythritol 4-phosphate cytidylyltransferase (EC 2.7.7.60). Genes: ispD (Ga0061065_102461, A0A0K6IJ50)
  2-C-methyl-D-erythritol 4-phosphate + CTP + H(+) = 4-CDP-2-C-methyl-D-erythritol + diphosphate [RHEA:13429]
Step 3 of 6: 4-(cytidine 5'-diphospho)-2-C-methyl-D-erythritol kinase (EC 2.7.1.148). Genes: ispE (Ga0061065_102430, A0A0K6IJ19)
  4-CDP-2-C-methyl-D-erythritol + ATP = 4-CDP-2-C-methyl-D-erythritol 2-phosphate + ADP + H(+) [RHEA:18437]
Step 4 of 6: 2-C-methyl-D-erythritol 2,4-cyclodiphosphate synthase (EC 4.6.1.12). Genes: ispF (Ga0061065_102462, A0A0K6IJ42)
  4-CDP-2-C-methyl-D-erythritol 2-phosphate = 2-C-methyl-D-erythritol 2,4-cyclic diphosphate + CMP [RHEA:23864]
Step 5 of 6: (E)-4-hydroxy-3-methylbut-2-enyl-diphosphate synthase (flavodoxin) (EC 1.17.7.3). Genes: ispG (Ga0061065_106234, A0A0K6IM60)
  (2E)-4-hydroxy-3-methylbut-2-enyl diphosphate + oxidized [flavodoxin] + H2O + 2 H(+) = 2-C-methyl-D-erythritol 2,4-cyclic diphosphate + reduced [flavodoxin] [RHEA:43604]
Step 6 of 6: 4-hydroxy-3-methylbut-2-enyl diphosphate reductase (EC 1.17.7.4). Genes: ispH (Ga0061065_104347, A0A0K6ILE6)
  isopentenyl diphosphate + 2 oxidized [2Fe-2S]-[ferredoxin] + H2O = (2E)-4-hydroxy-3-methylbut-2-enyl diphosphate + 2 reduced [2Fe-2S]-[ferredoxin] + 2 H(+) [RHEA:24488]
  dimethylallyl diphosphate + 2 oxidized [2Fe-2S]-[ferredoxin] + H2O = (2E)-4-hydroxy-3-methylbut-2-enyl diphosphate + 2 reduced [2Fe-2S]-[ferredoxin] + 2 H(+) [RHEA:24825]
